Pathway: Methane metabolism - Clostridium pasteurianum DSM 525 = ATCC 6013
KEGG pathway cpae00680
Organism: Clostridium pasteurianum DSM 525 = ATCC 6013 (Prokaryotes > Bacteria > Clostridia > Clostridium)
Genes are placed on KEGG's reference pathway by orthology. The organism may not use every step.
Class: Metabolism > Energy metabolism

Methane is metabolized principally by methanotrophs and methanogens in the global carbon cycle. Methanotrophs consume methane as the only source of carbon, while methanogens produce methane as a metabolic byproduct. Methylotrophs, which are microorganisms that can obtain energy for growth by oxidizing one-carbon compounds, such as methanol and methane, are situated between methanotrophs and methanogens. Methanogens can obtain energy for growth by converting a limited number of substrates to methane under anaerobic conditions. Three types of methanogenic pathways are known: CO2 to methane, methanol to methane, and acetate to methane. Methanogens use 2-mercaptoethanesulfonate (CoM; coenzyme M) as the terminal methyl carrier in methanogenesis and have four enzymes for CoM biosynthesis. Coenzyme B-Coenzyme M heterodisulfide reductase (Hdr), requiring for the final reaction steps of methanogenic pathway, is divided into two types: cytoplasmic HdrABC in most methanogens and membrane-bound HdrED in Methanosarcina species. In methanotrophs and methyltrophs methane is oxidized to form formaldehyde, which is at the diverging point for further oxidation to CO2 for energy source and assimilation for biosynthesis. There are three pathways that convert formaldehyde to C2 or C3 compounds: serine pathway, ribulose monophosphate pathway, and xylulose monophosphate pathway. The first two pathways are found in prokaryotes and the third is found in yeast. As a special case of methylotrophs, various amines can be used as carbon sources in trimethylamine metabolism.

Serine biosynthesis, glycerate-3P => serine (module M00020, partly present):
(1) 3-Phospho-D-glycerate => 3-Phosphonooxypyruvate. 3-Phospho-D-glycerate + NAD+ <=> 3-Phosphonooxypyruvate + NADH + H+ (R01513, EC 1.1.1.95). Catalysed by D-3-phosphoglycerate dehydrogenase / 2-oxoglutarate reductase: CPAST_c00180, serA (CPAST_c31550).
(2) 3-Phosphonooxypyruvate => O-Phospho-L-serine. Reaction R04173. No gene is listed for this step.
(3) O-Phospho-L-serine => L-Serine. O-Phospho-L-serine + H2O <=> L-Serine + Orthophosphate (R00582, EC 3.1.3.3). Catalysed by phosphoserine phosphatase: pspA (CPAST_c25090).

Formaldehyde assimilation, ribulose monophosphate pathway (module M00345, partly present):
(1) D-Ribulose 5-phosphate + Formaldehyde => D-arabino-Hex-3-ulose 6-phosphate. Reaction R05338. No gene is listed for this step.
(2) D-arabino-Hex-3-ulose 6-phosphate => D-Fructose 6-phosphate. Reaction R05339. No gene is listed for this step.
(3) D-Fructose 6-phosphate => D-Fructose 1,6-bisphosphate. ATP + D-Fructose 6-phosphate <=> ADP + D-Fructose 1,6-bisphosphate (R00756, EC 2.7.1.11). Catalysed by 6-phosphofructokinase 1: pfkA1 (CPAST_c27660).
(4) D-Fructose 1,6-bisphosphate <=> D-Glyceraldehyde 3-phosphate. D-Fructose 1,6-bisphosphate <=> Glycerone phosphate + D-Glyceraldehyde 3-phosphate (R01068, EC 4.1.2.13). Catalysed by fructose-bisphosphate aldolase, class II: iolJ (CPAST_c10910), fba (CPAST_c13070).

Further reactions:
Glycine => L-Serine. 5,10-Methylenetetrahydrofolate + Glycine + H2O <=> Tetrahydrofolate + L-Serine (R00945, EC 2.1.2.1). Catalysed by glycine hydroxymethyltransferase: glyA (CPAST_c22130).
2-Phospho-D-glycerate <=> Phosphoenolpyruvate. 2-Phospho-D-glycerate <=> Phosphoenolpyruvate + H2O (R00658, EC 4.2.1.11). Catalysed by enolase 1/2/3: eno (CPAST_c28160).
Acetate <=> Acetyl phosphate. ATP + Acetate <=> ADP + Acetyl phosphate (R00315, EC 2.7.2.1). Catalysed by acetate kinase: ackA (CPAST_c20820).
Acetyl phosphate <=> Acetyl-CoA. Acetyl-CoA + Orthophosphate <=> CoA + Acetyl phosphate (R00230, EC 2.3.1.8). Catalysed by phosphate acetyltransferase: pta (CPAST_c20830).
(2R)-O-Phospho-3-sulfolactate => (2R)-3-Sulfolactate. (2R)-O-Phospho-3-sulfolactate + H2O <=> (2R)-3-Sulfolactate + Orthophosphate (R05789, EC 3.1.3.71). Catalysed by 2-phosphosulfolactate phosphatase: comB (CPAST_c37880).
(2R)-3-Sulfolactate => 3-Sulfopyruvate. (2R)-3-Sulfolactate + NAD+ <=> 3-Sulfopyruvate + NADH + H+ (R07136, EC 1.1.1.337). Catalysed by L-2-hydroxycarboxylate dehydrogenase (NAD+): mdh (CPAST_c31190).
D-Fructose 1,6-bisphosphate => D-Fructose 6-phosphate. D-Fructose 1,6-bisphosphate + H2O <=> D-Fructose 6-phosphate + Orthophosphate (R00762, EC 3.1.3.11). Catalysed by fructose-1,6-bisphosphatase II: glpX (CPAST_c26210); fructose-1,6-bisphosphatase III: fbp (CPAST_c14760).
CO2 <=> CO. CO + H2O + 2 Oxidized ferredoxin <=> CO2 + 2 Reduced ferredoxin + 2 H+ (R07157, EC 1.2.7.4). Catalysed by anaerobic carbon-monoxide dehydrogenase iron sulfur subunit: cooF (CPAST_c34380); anaerobic carbon-monoxide dehydrogenase catalytic subunit: cooS (CPAST_c05080), cooS1 (CPAST_c34390).
L-Serine => 5,10-Methylenetetrahydromethanopterin. L-Serine + 5,6,7,8-Tetrahydromethanopterin <=> 5,10-Methylenetetrahydromethanopterin + Glycine + H2O (R09099, EC 2.1.2.1). Catalysed by glycine hydroxymethyltransferase: glyA.
2-Phospho-D-glycerate <=> 3-Phospho-D-glycerate (R01518, EC 5.4.2.11, 5.4.2.12). Catalysed by 2,3-bisphosphoglycerate-dependent phosphoglycerate mutase: gpmA (CPAST_c29200); 2,3-bisphosphoglycerate-independent phosphoglycerate mutase: gpmI (CPAST_c28170); 2,3-bisphosphoglycerate-dependent phosphoglycerate mutase: CPAST_c11190.
CO2 => Formate. CO2 + Hydrogen <=> Formate (R12754, EC 1.17.98.5). Catalysed by formate dehydrogenase (hydrogenase) / hydrogen-dependent carbon dioxide reductase: fdhF (CPAST_c10260); FeS-containing electron transfer protein: CPAST_c10290, hydN (CPAST_c10300).
